Phytohormone action > gibberellin > modification and degradation > SAM-dependent carboxyl methyltransferase (GAMT)
Selaginella moellendorffii, MapMan bin assignment (PLAZA 5.0)

Identifier: 11.6.3.2
Parent bin: Phytohormone action > gibberellin > modification and degradation

Genes assigned to this bin (1):
- SMO367G0836
